# Cell cycle organisation > mitosis and meiosis > chromatin condensation > condensin I complex > component CAP-G

Organism: Beta vulgaris
Source: MapMan bin assignment (PLAZA 5.0)

Genes assigned to this bin (1):
- EL10Ac2g03189

Identifier: 13.3.1.2.2
Parent bin: Cell cycle organisation > mitosis and meiosis > chromatin condensation > condensin I complex
